Organism: Spiribacter aquaticus. Proteins placed by automatic annotation (unreviewed entries).

Member: D-glycero-beta-D-manno-heptose-7-phosphate kinase (EC 2.7.1.167); D-glycero-beta-D-manno-heptose 1-phosphate adenylyltransferase (EC 2.7.7.70). Genes: hldE (FPL11_01660, A0A557RML1)
  D-glycero-beta-D-manno-heptose 7-phosphate + ATP = D-glycero-beta-D-manno-heptose 1,7-bisphosphate + ADP + H(+) [RHEA:27473]
  D-glycero-beta-D-manno-heptose 1-phosphate + ATP + H(+) = ADP-D-glycero-beta-D-manno-heptose + diphosphate [RHEA:27465]
Member: lipid IVA 3-deoxy-D-manno-octulosonic acid transferase (EC 2.4.99.12). Genes: FPL11_01675 (A0A557RMQ7)
  lipid IVA (E. coli) + CMP-3-deoxy-beta-D-manno-octulosonate = alpha-Kdo-(2->6)-lipid IVA (E. coli) + CMP + H(+) [RHEA:28066]
Member: 3-deoxy-D-manno-octulosonic acid kinase (EC 2.7.1.166). Genes: kdkA (FPL11_01665, A0A557RML6)
  an alpha-Kdo-(2->6)-lipid IVA + ATP = a 4-O-phospho-alpha-Kdo-(2->6)-lipid IVA + ADP + H(+) [RHEA:74271]

Pathway: LPS core biosynthesis (bacterial outer membrane biogenesis) in Spiribacter aquaticus.
